AGORA2 Campylobacter showae RM3277: Reactions with no subsystem
Organism: Campylobacter showae RM3277
25 reactions and 10 genes.

reaction | equation | compartment | EC | gene rule | PMID
ATP synthase (four protons for one ATP), periplasmatic | ADP [cytosol] + 4 H+ [periplasm] + phosphate [cytosol] -> ATP [cytosol] + H2O [cytosol] + 3 H+ [cytosol] | several | - | - | -
cytochrome oxidase bd (ubiquinol-8: 2 protons), periplasmatic | 2 H+ [cytosol] + 0.5 O2 [cytosol] + Ubiquinol-8 [cytosol] -> H2O [cytosol] + 2 H+ [periplasm] + Ubiquinone-8 [cytosol] | several | - | - | -
flavin reductase (NAD) | H+ + NADH + Riboflavin -> NAD+ + Reduced riboflavin | cytosol | 1.5.1.36, 1.5.1.41 | CAMSH0001_RS05690 | -
hydrogenase (ubiquinone-8: 2 protons), periplasmatic | Hydrogen [cytosol] + 2 H+ [cytosol] + Ubiquinone-8 [cytosol] -> 2 H+ [periplasm] + Ubiquinol-8 [cytosol] | several | - | - | -
NADH dehydrogenase (ubiquinone-8 ) | H+ + NADH + Ubiquinone-8 -> NAD+ + Ubiquinol-8 | cytosol | 1.6.5.3 | CSHOW_RS08155 [WP_002948686.1] | -
Respiratory nitrate reductase, periplasmic (Ubiquinol), periplasmatic | Nitrate [periplasm] + Ubiquinol-8 [cytosol] -> H2O [periplasm] + Nitrite [periplasm] + Ubiquinone-8 [cytosol] | several | - | - | -
Ammonia-forming cytochrome c nitrite reductase, periplasmic (Menaquinol), periplasmatic | 2 H+ [periplasm] + 3 Menaquinol 8 [cytosol] + Nitrite [periplasm] -> 2 H2O [periplasm] + 3 Menaquinone 8 [cytosol] + Ammonium [periplasm] | several | - | - | -
NADH dehydrogenase (menaquinone-8 & 0 protons) | H+ + Menaquinone 8 + NADH -> Menaquinol 8 + NAD+ | cytosol | 1.6.5.3 | CSHOW_RS08155 [WP_002948686.1] | -
Cytochrome oxidase, proton pump (Menaquinol), periplasmatic | 4 H+ [cytosol] + Menaquinol 8 [cytosol] + 0.5 O2 [cytosol] -> H2O [cytosol] + 4 H+ [periplasm] + Menaquinone 8 [cytosol] | several | - | - | -
bio1 | 0.0030965 10-Formyltetrahydrofolate + 0.0030965 2-Demethylmenaquinone 8 + 0.0030965 5-Methyltetrahydrofolate + 0.0030965 acyl carrier protein + 0.025011 Peptidoglycan polymer (n subunits) + 0.0030965 Adenosylcobalamin + 0.42793 L-alanine + 0.0030965 S-Adenosyl-L-methionine + 0.2467 L-arginine + 0.20083 L-asparagine + 0.20083 L-aspartate + 40.1102 ATP + 0.0030965 calcium(2+) + 0.0030965 Chloride + 0.010648 cardiolipin (tetraoctadecanoyl, n-C18:0) + 0.010648 cardiolipin (14-methyl-hexadecanoyl, anteiso-C17) + 0.010648 cardiolipin (15-methyl-hexadecanoyl, iso-C17) + 0.0030965 CoA + 0.0030965 Co2+ + 0.025011 core oligosaccharide lipid A + 0.084104 CTP + 0.0030965 Cu2+ + 0.076147 L-cysteine + 0.017399 dATP + 0.014644 dCTP + 0.014644 dGTP + DNA replication + 0.02504 dTDP-L-rhamnose + 0.017399 dTTP + 0.0030965 FAD + 0.0030965 Fe2+ + 0.0030965 Fe3+ + 0.21909 L-glutamine + 0.21909 L-glutamate + 0.50987 Glycine + 0.0030965 Reduced glutathione + 0.13541 GTP + 35.5403 H2O + 0.079264 L-histidine + 0.2418 L-isoleucine + 0.0030965 potassium + 0.02504 KDO(2)-lipid IV(A) with laurate + 0.37539 L-leucine + 0.28544 L-lysine + 0.1278 L-methionine + 0.0030965 magnesium + 0.0030965 Mn2+ + 0.0030965 Menaquinone 8 + 0.0030965 NAD+ + 0.0030965 NADP+ + 0.010648 phosphatidylethanolamine (dioctadecanoyl, n-C18:0) + 0.010648 Phosphatidylethanolamine (14-methyl-hexadecanoyl, anteiso-C17) + 0.010648 Phosphatidylethanolamine (15-methyl-hexadecanoyl, iso-C17) + 0.010648 Phosphatidylglycerol (dioctadecanoyl, n-C18:0) + 0.010648 Phosphatidylglycerol (14-methyl-hexadecanoyl, anteiso-C17) + 0.010648 Phosphatidylglycerol (15-methyl-hexadecanoyl, iso-C17) + 0.15452 L-phenylalanine + 0.0030965 Protoheme + 0.18435 L-proline + Protein biosynthesis + 0.0030965 Putrescine + 0.0030965 Pyridoxal 5-phosphate + 0.0030965 Ubiquinone-8 + 0.0030965 Riboflavin + RNA transcription + 0.17946 L-serine + 0.0030965 Siroheme + 0.0030965 sulfate + 0.0030965 Spermidine + 0.0030965 5,6,7,8-Tetrahydrofolate + 0.0030965 Thiamine diphosphate + 0.21107 L-threonine + 0.047202 L-tryptophan + 0.12068 L-tyrosine + 0.025011 Undecaprenyl diphosphate + 0.090832 UTP + 0.35223 L-valine + 0.0030965 Zinc -> 0.025011 Peptidoglycan polymer (n-1 subunits) + 40 ADP + 0.0030965 apoprotein + Produced biomass + 0.0030965 Cobinamide + 0.0030965 5,6-Dimethylbenzimidazole + 40 H+ + 39.9969 phosphate + 0.4846 Diphosphate | cytosol | - | - | -
cytochrome oxidase bd (menaquinol-8: 2 protons), periplasmatic | 2 H+ [cytosol] + Menaquinol 8 [cytosol] + 0.5 O2 [cytosol] -> H2O [cytosol] + 2 H+ [periplasm] + Menaquinone 8 [cytosol] | several | - | - | -
Dimethyl sulfoxide reductase (Menaquinol 8) | Dimethyl sulfoxide + Menaquinol 8 -> Dimethyl sulfide + H2O + Menaquinone 8 | cytosol | 1.8.5.3 | unknown gene and CAMSH0001_RS02800 and unknown gene | -
Dimethyl sulfoxide reductase (Menaquinol), periplasmatic | Dimethyl sulfoxide [periplasm] + Menaquinol 8 [cytosol] -> Dimethyl sulfide [periplasm] + H2O [periplasm] + Menaquinone 8 [cytosol] | several | - | - | -
Respiratory nitrate reductase, periplasmic (Menaquinol), periplasmatic | Menaquinol 8 [cytosol] + Nitrate [periplasm] -> H2O [periplasm] + Menaquinone 8 [cytosol] + Nitrite [periplasm] | several | - | - | -
Ammonia-forming cytochrome c nitrite reductase, periplasmic (Ubiquinol), periplasmatic | 2 H+ [periplasm] + Nitrite [periplasm] + 3 Ubiquinol-8 [cytosol] -> 2 H2O [periplasm] + Ammonium [periplasm] + 3 Ubiquinone-8 [cytosol] | several | - | - | -
Trimethylamine N-oxide reductase (menaquinol 8) | H+ + Menaquinol 8 + Trimethylamine N-oxide -> H2O + Menaquinone 8 + trimethylamine | cytosol | 1.6.6.9 | unknown genes and CAMSH0001_RS02800 | -
Trimethylamine N-oxide reductase menaquinol 8 (extracellular) irreversible, periplasmatic | H+ [periplasm] + Menaquinol 8 [cytosol] + Trimethylamine N-oxide [periplasm] -> H2O [periplasm] + Menaquinone 8 [cytosol] + trimethylamine [periplasm] | several | - | - | -
Trimethylamine N-oxide reductase demethylmenaquinol 8 (extracellular), periplasmatic | 2-Demethylmenaquinol 8 [cytosol] + H+ [periplasm] + Trimethylamine N-oxide [periplasm] <-> 2-Demethylmenaquinone 8 [cytosol] + H2O [periplasm] + trimethylamine [periplasm] | several | - | - | -
NADH dehydrogenase (demethylmenaquinone-8 & 0 protons) | 2-Demethylmenaquinone 8 + H+ + NADH -> 2-Demethylmenaquinol 8 + NAD+ | cytosol | 1.6.5.3 | CSHOW_RS08155 [WP_002948686.1] | -
Dimethyl sulfoxide reductase (Demethylmenaquinol 8) | 2-Demethylmenaquinol 8 + Dimethyl sulfoxide -> 2-Demethylmenaquinone 8 + Dimethyl sulfide + H2O | cytosol | 1.8.5.3 | unknown genes and CAMSH0001_RS02800 | -
Dimethyl sulfoxide reductase (2-demethylmenaquinone), periplasmatic | 2-Demethylmenaquinol 8 [cytosol] + Dimethyl sulfoxide [periplasm] -> 2-Demethylmenaquinone 8 [cytosol] + Dimethyl sulfide [periplasm] + H2O [periplasm] | several | - | - | -
Trimethylamine N-oxide reductase (demethylmenaquinol 8) | 2-Demethylmenaquinol 8 + H+ + Trimethylamine N-oxide -> 2-Demethylmenaquinone 8 + H2O + trimethylamine | cytosol | 1.6.6.9 | unknown genes and CAMSH0001_RS02800 | -
sn-glycerol 3-phosphate:quinone oxidoreductase | Glycerol 3-phosphate + Chinone <-> Dihydroxyacetone phosphate + Hydroquinone | cytosol | - | CSHOW_RS05555 [WP_004321307.1] | -
cytochrome-c oxidase (2 protons) | 2 Ferrocytochrome C + 2 H+ + 0.5 O2 -> 2 Ferricytochrome c + H2O | cytosol | 1.9.3.1 | CAMSH0001_RS07685 or CAMSH0001_RS07680 or CAMSH0001_RS07675 or CAMSH0001_RS07670 or CSHOW_RS07055 [WP_039895451.1] | -
Cytochrome c nitrite reductase | 6 Ferricytochrome c + 2 H2O + Ammonium <-> 6 Ferrocytochrome C + 8 H+ + Nitrite | cytosol | 1.7.2.2 | CAMSH0001_RS02415 | -

Genes: CAMSH0001_RS07685, CAMSH0001_RS07680, CAMSH0001_RS07675, CAMSH0001_RS07670, CSHOW_RS07055, CAMSH0001_RS02800, CAMSH0001_RS05690, CSHOW_RS08155, CAMSH0001_RS02415, CSHOW_RS05555